Pathway: Oxidative phosphorylation - Natrinema pellirubrum
KEGG pathway npe00190
Organism: Natrinema pellirubrum (Prokaryotes > Archaea > Methanobacteriota > Natrinema)
The steps and any description are KEGG's general ones. This genome's genes are matched to them by orthology.
Class: Metabolism > Energy metabolism

[Reactions]
- Succinate + Quinone => Fumarate + Hydroquinone. Quinone + Succinate <=> Hydroquinone + Fumarate (R02164, EC 1.3.5.1). Catalysed by succinate dehydrogenase flavoprotein subunit: Natpe_2628, Natpe_2639; succinate dehydrogenase iron-sulfur subunit: Natpe_2638; succinate dehydrogenase cytochrome b subunit: Natpe_2636; succinate dehydrogenase membrane anchor subunit: Natpe_2637.
- Ubiquinone + NADH + H+ => Ubiquinol + NAD+. Ubiquinone + NADH + H+ + 4 H+ <=> Ubiquinol + NAD+ + 4 H+ (R11945, EC 7.1.1.2). Catalysed by NADH-quinone oxidoreductase subunit A: Natpe_3056; NADH-quinone oxidoreductase subunit B: Natpe_3057; NADH-quinone oxidoreductase subunit H: Natpe_3059; NADH-quinone oxidoreductase subunit I: Natpe_3060; NADH-quinone oxidoreductase subunit J: Natpe_3061, Natpe_3062; NADH-quinone oxidoreductase subunit K: Natpe_3063; NADH-quinone oxidoreductase subunit L: Natpe_3064; NADH-quinone oxidoreductase subunit M: Natpe_3065; NADH-quinone oxidoreductase subunit N: Natpe_3066; NADH-quinone oxidoreductase subunit C/D: Natpe_0678, Natpe_3058, Natpe_4347.

[Other genes on the map]
- Natpe_1503: NADH dehydrogenase, FAD-containing subunit [K03885; EC 1.6.5.9]
- Natpe_2378: protoheme IX farnesyltransferase [K02257; EC 2.5.1.141]
- Natpe_2850: protoheme IX farnesyltransferase [K02257; EC 2.5.1.141]
- Natpe_2248: heme/copper-type cytochrome/quinol oxidase, subunit 3 [K02276; EC 7.1.1.9]
- Natpe_2252: heme/copper-type cytochrome/quinol oxidase, subunit 1 [K02274; EC 7.1.1.9]
- Natpe_3384: heme/copper-type cytochrome/quinol oxidase, subunit 1 [K02274; EC 7.1.1.9]
- Natpe_0282: heme/copper-type cytochrome/quinol oxidase, subunit 1 [K15408; EC 7.1.1.9]
- Natpe_0899: heme/copper-type cytochrome/quinol oxidase, subunit 1 [K15408; EC 7.1.1.9]
- Natpe_0900: cytochrome c oxidase, subunit II [K02275; EC 7.1.1.9]
- Natpe_2253: cytochrome c oxidase, subunit II [K02275; EC 7.1.1.9]
- Natpe_2372: heme/copper-type cytochrome/quinol oxidase, subunit 2 [K02275; EC 7.1.1.9]
- Natpe_3383: heme/copper-type cytochrome/quinol oxidase, subunit 2 [K02275; EC 7.1.1.9]
- Natpe_2160: uncharacterized protein required for cytochrome oxidase assembly [K02259; EC 1.17.99.9]
- Natpe_1472: cytochrome bd-type quinol oxidase, subunit 1 [K00425; EC 7.1.1.7]
- Natpe_1471: cytochrome d oxidase cyd, subunit II [K00426; EC 7.1.1.7]
- Natpe_0373: ATP synthase, A subunit [K02117; EC 7.1.2.2, 7.2.2.1]
- Natpe_0372: ATP synthase, B subunit [K02118]
- Natpe_0375: ATP synthase A1, C subunit [K02119]
- Natpe_0363: H(+)-transporting ATP synthase, vacuolar type, subunit D [K02120]
- Natpe_0376: archaeal/vacuolar-type H+-ATPase subunit E [K02121]
- Natpe_0374: archaeal/vacuolar-type H+-ATPase subunit F [K02122]
- Natpe_0379: ATP synthase, H subunit [K02107]
- Natpe_0378: archaeal/vacuolar-type H+-ATPase subunit I [K02123]
- Natpe_0377: ATP synthase subunit C [K02124]
- Natpe_1637: inorganic pyrophosphatase [K01507; EC 3.6.1.1]
- Natpe_1233: polyphosphate kinase 1 [K00937; EC 2.7.4.1]

[Modules complete in this genome]
- Succinate dehydrogenase, prokaryotes (M00149)
- Cytochrome c oxidase, prokaryotes (M00155)
- V/A-type ATPase, prokaryotes (M00159)
